Organism: Flavobacterium cerinum. Proteins placed by automatic annotation (unreviewed entries).

Sub-pathway: 3-deoxy-D-manno-octulosonate from D-ribulose 5-phosphate
Step 2 of 3: 3-deoxy-8-phosphooctulonate synthase (EC 2.5.1.55). Genes: EPI11_17255 (A0A3S3S7D5)
  D-arabinose 5-phosphate + phosphoenolpyruvate + H2O = 3-deoxy-alpha-D-manno-2-octulosonate-8-phosphate + phosphate [RHEA:14053]

Pathway: 3-deoxy-D-manno-octulosonate biosynthesis (carbohydrate biosynthesis) in Flavobacterium cerinum.
